L-proline biosynthesis in Legionella feeleii

Class: Amino-acid biosynthesis. Proteins placed by automatic annotation (unreviewed entries).

Sub-pathway: L-glutamate 5-semialdehyde from L-glutamate
Step 1 of 2: glutamate 5-kinase (EC 2.7.2.11). Genes: proB (Lfee_0645, A0A0W0U5A9)
  L-glutamate + ATP = L-glutamyl 5-phosphate + ADP [RHEA:14877]
Step 2 of 2: glutamate-5-semialdehyde dehydrogenase (EC 1.2.1.41). Genes: proA_1 (Lfee_0644, A0A0W0U4R4)
  L-glutamate 5-semialdehyde + phosphate + NADP(+) = L-glutamyl 5-phosphate + NADPH + H(+) [RHEA:19541]

Sub-pathway: L-proline from L-glutamate 5-semialdehyde
Step 1 of 1: pyrroline-5-carboxylate reductase (EC 1.5.1.2). Genes: proC (Lfee_2281, A0A0W0TJX4)
  L-proline + NAD(+) = (S)-1-pyrroline-5-carboxylate + NADH + 2 H(+) [RHEA:14105]
  L-proline + NADP(+) = (S)-1-pyrroline-5-carboxylate + NADPH + 2 H(+) [RHEA:14109]
